Regulon: Bostr.10689s0082 targets
Species: Boechera stricta
Database: PlantRegMap
Method: promoter motif matches that lie in conserved elements or pass the FunTFBS conservation filter

Targets with a functional binding site (FunTFBS) (53):
Bostr.0556s0041 Bostr.0556s0305 Bostr.0556s0464 Bostr.13129s0238 Bostr.13129s0497 Bostr.13129s0498 Bostr.13158s0216 Bostr.13175s0010 Bostr.13671s0475 Bostr.14547s0011 Bostr.14547s0012 Bostr.18351s0127 Bostr.18351s0353 Bostr.19046s0010 Bostr.20903s0186 Bostr.2128s0085 Bostr.22252s0221 Bostr.23794s0406 Bostr.23794s0500 Bostr.2392s0007 Bostr.24399s0016 Bostr.24513s0154 Bostr.25219s0509 Bostr.25219s0510 Bostr.25219s0511
Bostr.25570s0023 Bostr.25993s0181 Bostr.25993s0519 Bostr.25993s0524 Bostr.2618s0020 Bostr.26527s0280 Bostr.26527s0304 Bostr.26833s0368 Bostr.27895s0151 Bostr.27895s0152 Bostr.2902s0211 Bostr.29827s0149 Bostr.2983s0219 Bostr.30057s0074 Bostr.30275s0226 Bostr.3288s0043 Bostr.3640s0168 Bostr.3751s0031 Bostr.5763s0076 Bostr.6864s0065 Bostr.7128s0264 Bostr.7128s0265 Bostr.7128s0515 Bostr.7128s0526 Bostr.7128s0558
Bostr.7867s0607 Bostr.7867s0983 Bostr.8819s0158

Targets with a motif in a conserved element (153):
Bostr.22252s0021, Bostr.6864s0108, Bostr.10040s0151, Bostr.1460s0100, Bostr.29223s0079, Bostr.24340s0011, Bostr.7867s0985, Bostr.26675s0358, Bostr.0597s0179, Bostr.2570s0118, Bostr.27991s0082, Bostr.13208s0042, Bostr.15774s0282, Bostr.11793s0104, Bostr.24399s0005, Bostr.3640s0096, Bostr.6758s0024, Bostr.19427s0040, Bostr.3288s0021, Bostr.9638s0051, Bostr.25993s0360, Bostr.10273s0284, Bostr.12722s0006, Bostr.7867s1345, Bostr.12659s0069,
Bostr.25993s0264, Bostr.26092s0002, Bostr.2021s0025, Bostr.3288s0115, Bostr.27991s0030, Bostr.0697s0156, Bostr.10273s0468, Bostr.26527s0369, Bostr.8819s0078, Bostr.26833s0749, Bostr.10273s0328, Bostr.20129s0177, Bostr.13175s0027, Bostr.30275s0092, Bostr.30057s0001, Bostr.29223s0080, Bostr.20129s0178, Bostr.6251s0113, Bostr.23794s0100, Bostr.14419s0057, Bostr.19424s0725, Bostr.30275s0274, Bostr.13208s0014, Bostr.10089s0026, Bostr.26527s0135,
Bostr.27895s0047, Bostr.1774s0024, Bostr.1460s0091, Bostr.9600s0041, Bostr.26527s0469, Bostr.10273s0483, Bostr.29223s0051, Bostr.2983s0133, Bostr.21942s0009, Bostr.30275s0442, Bostr.18473s0353, Bostr.30275s0123, Bostr.26527s0426, Bostr.19424s0795, Bostr.0568s0390, Bostr.3359s0144, Bostr.0556s0599, Bostr.3288s0042, Bostr.26833s0046, Bostr.28625s0090, Bostr.29827s0173, Bostr.10273s0329, Bostr.25542s0062, Bostr.25542s0170, Bostr.7128s0334,
Bostr.13671s0453, Bostr.25494s0006, Bostr.23794s0464, Bostr.7128s0072, Bostr.7867s1438, Bostr.20903s0168, Bostr.19424s0990, Bostr.23794s0358, Bostr.19424s0429, Bostr.15774s0308, Bostr.20129s0400, Bostr.10040s0120, Bostr.13208s0041, Bostr.14419s0018, Bostr.13129s0405, Bostr.3288s0123, Bostr.25993s0059, Bostr.7867s0564, Bostr.10273s0191, Bostr.13158s0179, Bostr.26527s0424, Bostr.13671s0032, Bostr.13129s0039, Bostr.27991s0003, Bostr.0556s0430,
Bostr.23794s0511, Bostr.26527s0367, Bostr.19424s0123, Bostr.19424s0319, Bostr.28625s0091, Bostr.10273s0310, Bostr.20129s0412, Bostr.23794s0731, Bostr.29223s0014, Bostr.3288s0186, Bostr.30275s0423, Bostr.1460s0092, Bostr.0556s0384, Bostr.25993s0046, Bostr.12659s0100, Bostr.26833s0380, Bostr.19424s0159, Bostr.0597s0181, Bostr.21132s0015, Bostr.25993s0503, Bostr.7867s0888, Bostr.3148s0176, Bostr.7867s0373, Bostr.19424s0991, Bostr.19424s0503,
Bostr.6864s0248, Bostr.15697s0097, Bostr.2618s0066, Bostr.13158s0271, Bostr.22157s0160, Bostr.26833s0344, Bostr.0124s0179, Bostr.7128s0659, Bostr.0568s0443, Bostr.20055s0087, Bostr.20505s0059, Bostr.29223s0083, Bostr.6251s0076, Bostr.3359s0067, Bostr.11793s0040, Bostr.2902s0033, Bostr.0568s0001, Bostr.7128s0091, Bostr.0568s0411, Bostr.26833s0045, Bostr.13158s0307, Bostr.10040s0157, Bostr.20129s0041, Bostr.0697s0062, Bostr.12302s0005,
Bostr.25219s0209, Bostr.22157s0043, Bostr.12659s0323
